Oxidative phosphorylation in Altererythrobacter lutimaris

Class: Energy metabolism. Proteins placed by automatic annotation (unreviewed entries).

Member: cytochrome-c oxidase (EC 7.1.1.9). Genes: ccoN (HUO12_00985, A0A850H8A7), ctaD (HUO12_06405, A0A850HC81)
  4 Fe(II)-[cytochrome c] + O2 + 8 H(+)(in) = 4 Fe(III)-[cytochrome c] + 2 H2O + 4 H(+)(out) [RHEA:11436]
Other members. Genes: ccoP (HUO12_00970, A0A850HFX8)
